Organism: Caballeronia arvi. Proteins placed by automatic annotation (unreviewed entries).

Member: aconitate hydratase (EC 4.2.1.3); 2-methylcitrate dehydratase (EC 4.2.1.79). Genes: AWB74_06605 (A0A158KQK5)
  citrate = D-threo-isocitrate [RHEA:10336]
  (2S,3S)-2-methylcitrate = 2-methyl-cis-aconitate + H2O [RHEA:17725]
Member: aconitate hydratase (EC 4.2.1.3); 2-methylisocitrate dehydratase (EC 4.2.1.99). Genes: AWB74_05692 (A0A158KIA0)
  citrate = D-threo-isocitrate [RHEA:10336]
  (2S,3R)-3-hydroxybutane-1,2,3-tricarboxylate = 2-methyl-cis-aconitate + H2O [RHEA:17941]
Member: methylisocitrate lyase (EC 4.1.3.30). Genes: prpB (AWB74_03560, A0A158JA17)
  (2S,3R)-3-hydroxybutane-1,2,3-tricarboxylate = pyruvate + succinate [RHEA:16809]

Pathway: propanoate degradation (organic acid metabolism) in Caballeronia arvi.
